A KEGG organism pathway
Organism: Pseudomonas izuensis (Prokaryotes > Bacteria > other Gammaproteobacteria > Pseudomonas)
The steps and any description are KEGG's general ones. This genome's genes are matched to them by orthology.

## Reaction sequence 1 (genes listed for only part of it)
1. CO2 + D-Ribulose 1,5-bisphosphate => 3-Phospho-D-glycerate. Reaction R00024. No gene is listed for this step.
2. 3-Phospho-D-glycerate => 3-Phospho-D-glyceroyl phosphate. ATP + 3-Phospho-D-glycerate <=> ADP + 3-Phospho-D-glyceroyl phosphate (R01512, EC 2.7.2.3). Catalysed by phosphoglycerate kinase: LAB08_R56560.
3. 3-Phospho-D-glyceroyl phosphate => D-Glyceraldehyde 3-phosphate. D-Glyceraldehyde 3-phosphate + Orthophosphate + NAD+ <=> 3-Phospho-D-glyceroyl phosphate + NADH + H+ (R01061, EC 1.2.1.12). Catalysed by glyceraldehyde 3-phosphate dehydrogenase (phosphorylating): LAB08_R16980, gap (LAB08_R48300).
4. D-Glyceraldehyde 3-phosphate <=> Glycerone phosphate (R01015, EC 5.3.1.1). Catalysed by triosephosphate isomerase (TIM): LAB08_R07010.
5. D-Glyceraldehyde 3-phosphate + Glycerone phosphate => D-Fructose 1,6-bisphosphate. D-Fructose 1,6-bisphosphate <=> Glycerone phosphate + D-Glyceraldehyde 3-phosphate (R01068, EC 4.1.2.13). Catalysed by fructose-bisphosphate aldolase, class II: fba (LAB08_R56530).
6. D-Fructose 1,6-bisphosphate => D-Fructose 6-phosphate. D-Fructose 1,6-bisphosphate + H2O <=> D-Fructose 6-phosphate + Orthophosphate (R00762, EC 3.1.3.11). Catalysed by fructose-1,6-bisphosphatase I: LAB08_R03150.
7. D-Fructose 6-phosphate + D-Glyceraldehyde 3-phosphate <=> D-Erythrose 4-phosphate + D-Xylulose 5-phosphate (R01067, EC 2.2.1.1). Catalysed by transketolase: LAB08_R23140, LAB08_R23150, LAB08_R23510, LAB08_R23520, tkt (LAB08_R56580).
8. D-Erythrose 4-phosphate + Glycerone phosphate => Sedoheptulose 1,7-bisphosphate. Sedoheptulose 1,7-bisphosphate <=> Glycerone phosphate + D-Erythrose 4-phosphate (R01829, EC 4.1.2.13). Catalysed by fructose-bisphosphate aldolase, class II: fba.
9. From the product of step 7: D-Erythrose 4-phosphate + D-Fructose 6-phosphate => Sedoheptulose 7-phosphate + D-Glyceraldehyde 3-phosphate. Sedoheptulose 7-phosphate + D-Glyceraldehyde 3-phosphate <=> D-Erythrose 4-phosphate + D-Fructose 6-phosphate (R08575, EC 2.2.1.2). Catalysed by transaldolase: tal (LAB08_R17170).
10. From the product of step 8: Sedoheptulose 1,7-bisphosphate => Sedoheptulose 7-phosphate. Reaction R01845. No gene is listed for this step.
11. Sedoheptulose 7-phosphate + D-Glyceraldehyde 3-phosphate <=> D-Ribose 5-phosphate + D-Xylulose 5-phosphate (R01641, EC 2.2.1.1). Catalysed by transketolase: LAB08_R23140, LAB08_R23150, LAB08_R23510, LAB08_R23520, tkt.
12. D-Ribose 5-phosphate <=> D-Ribulose 5-phosphate (R01056, EC 5.3.1.6). Catalysed by ribose 5-phosphate isomerase A: rpiA (LAB08_R57690).
13. From the product of step 11: D-Xylulose 5-phosphate => D-Ribulose 5-phosphate. D-Ribulose 5-phosphate <=> D-Xylulose 5-phosphate (R01529, EC 5.1.3.1). Catalysed by ribulose-phosphate 3-epimerase: rpe (LAB08_R55220).
14. D-Ribulose 5-phosphate => D-Ribulose 1,5-bisphosphate. Reaction R01523. No gene is listed for this step.

## Reaction sequence 2 (genes listed for only part of it)
1. Phosphoenolpyruvate => Oxaloacetate. Orthophosphate + Oxaloacetate <=> H2O + Phosphoenolpyruvate + CO2 (R00345, EC 4.1.1.31). Catalysed by phosphoenolpyruvate carboxylase: ppc (LAB08_R10550).
2. Oxaloacetate <=> L-Aspartate. Reaction R00355. No gene is listed for this step.
3. L-Aspartate <=> Oxaloacetate. Reaction R00355. No gene is listed for this step.
4. Oxaloacetate => Phosphoenolpyruvate. ATP + Oxaloacetate <=> ADP + Phosphoenolpyruvate + CO2 (R00341, EC 4.1.1.49). Catalysed by phosphoenolpyruvate carboxykinase (ATP): LAB08_R02350.

## Further reactions
* (S)-Malate <=> Pyruvate + CO2. (S)-Malate + NADP+ <=> Pyruvate + CO2 + NADPH + H+ (R00216, EC 1.1.1.40). Catalysed by malate dehydrogenase (oxaloacetate-decarboxylating)(NADP+): LAB08_R03670.

## Compounds on the reference map, across all species
H2O; CO2; Pyruvate; Oxaloacetate; L-Alanine; L-Aspartate; Phosphoenolpyruvate; D-Fructose 6-phosphate; Glycerone phosphate; D-Ribose 5-phosphate; D-Glyceraldehyde 3-phosphate; (S)-Malate; 3-Phospho-D-glycerate; D-Ribulose 5-phosphate; D-Xylulose 5-phosphate; 3-Phospho-D-glyceroyl phosphate; D-Erythrose 4-phosphate; D-Fructose 1,6-bisphosphate; Sedoheptulose 1,7-bisphosphate; D-Ribulose 1,5-bisphosphate; Sedoheptulose 7-phosphate

Name of this pathway: Carbon fixation in photosynthetic organisms - Pseudomonas izuensis
KEGG pathway piz00710
Class: Metabolism > Energy metabolism

## Related pathways
* Glycolysis / Gluconeogenesis; Phenylalanine, tyrosine and tryptophan biosynthesis; Glyoxylate and dicarboxylate metabolism; Other carbon fixation pathways
